Pathway: Vitamin B6 metabolism - Rossellomorea marisflavi
KEGG pathway rmf00750
Organism: Rossellomorea marisflavi (Prokaryotes > Bacteria > Bacilli > Rossellomorea)
Genes are placed on KEGG's reference pathway by orthology. The organism may not use every step.
Class: Metabolism > Metabolism of cofactors and vitamins

Reactions
2-Oxo-3-hydroxy-4-phosphobutanoate <=> O-Phospho-4-hydroxy-L-threonine. O-Phospho-4-hydroxy-L-threonine + 2-Oxoglutarate <=> 2-Oxo-3-hydroxy-4-phosphobutanoate + L-Glutamate (R05085, EC 2.6.1.52). Catalysed by phosphoserine aminotransferase: serC (D5E69_18960).
D-Ribose 5-phosphate + D-Glyceraldehyde 3-phosphate + L-Glutamine => Pyridoxal phosphate. D-Ribose 5-phosphate + D-Glyceraldehyde 3-phosphate + L-Glutamine <=> Pyridoxal phosphate + L-Glutamate + 3 H2O + Orthophosphate (R10089, EC 4.3.3.6). Catalysed by pyridoxal 5'-phosphate synthase pdxS subunit: pdxS (D5E69_00090); pyridoxal 5'-phosphate synthase pdxT subunit: pdxT (D5E69_00095).
O-Phospho-4-hydroxy-L-threonine => 4-Hydroxy-L-threonine. O-Phospho-4-hydroxy-L-threonine + H2O <=> 4-Hydroxy-L-threonine + Orthophosphate (R05086, EC 4.2.3.1). Catalysed by threonine synthase: D5E69_02690.
Pyridoxal => Pyridoxal phosphate. ATP + Pyridoxal <=> ADP + Pyridoxal phosphate (R00174, EC 2.7.1.35). Catalysed by pyridoxine kinase: pdxK (D5E69_21300).
Pyridoxine => Pyridoxine phosphate. ATP + Pyridoxine <=> ADP + Pyridoxine phosphate (R01909, EC 2.7.1.35). Catalysed by pyridoxine kinase: pdxK.
Pyridoxamine => Pyridoxamine phosphate. ATP + Pyridoxamine <=> ADP + Pyridoxamine phosphate (R02493, EC 2.7.1.35). Catalysed by pyridoxine kinase: pdxK.

Modules complete in this genome
Pyridoxal phosphate biosynthesis, R5P + glyceraldehyde-3P + glutamine => pyridoxal-P (M00916)
